L-histidine biosynthesis in Pseudoduganella rivuli

Class: Amino-acid biosynthesis. Proteins placed by automatic annotation (unreviewed entries).

Sub-pathway: L-histidine from 5-phospho-alpha-D-ribose 1-diphosphate
Step 1 of 9: ATP phosphoribosyltransferase (EC 2.4.2.17). Genes: hisG (GJ700_04485, A0A7X2IJ60)
  1-(5-phospho-beta-D-ribosyl)-ATP + diphosphate = 5-phospho-alpha-D-ribose 1-diphosphate + ATP [RHEA:18473]
Step 2 of 9: phosphoribosyl-ATP diphosphatase (EC 3.6.1.31). Genes: hisE (GJ700_04530, A0A7X2IJ61)
  1-(5-phospho-beta-D-ribosyl)-ATP + H2O = 1-(5-phospho-beta-D-ribosyl)-5'-AMP + diphosphate + H(+) [RHEA:22828]
Step 3 of 9: phosphoribosyl-AMP cyclohydrolase (EC 3.5.4.19); phosphoribosyl-ATP diphosphatase (EC 3.6.1.31). Genes: hisI (GJ700_04525, A0A7X2IJI3)
  1-(5-phospho-beta-D-ribosyl)-5'-AMP + H2O = 1-(5-phospho-beta-D-ribosyl)-5-[(5-phospho-beta-D-ribosylamino)methylideneamino]imidazole-4-carboxamide [RHEA:20049]
  1-(5-phospho-beta-D-ribosyl)-ATP + H2O = 1-(5-phospho-beta-D-ribosyl)-5'-AMP + diphosphate + H(+) [RHEA:22828]
Step 4 of 9: 1-(5-phosphoribosyl)-5-[(5-phosphoribosylamino)methylideneamino]imidazole-4-carboxamide isomerase (EC 5.3.1.16). Genes: hisA (GJ700_04515, A0A7X2LRM7)
  1-(5-phospho-beta-D-ribosyl)-5-[(5-phospho-beta-D-ribosylamino)methylideneamino]imidazole-4-carboxamide = 5-[(5-phospho-1-deoxy-D-ribulos-1-ylimino)methylamino]-1-(5-phospho-beta-D-ribosyl)imidazole-4-carboxamide [RHEA:15469]
Step 5 of 9: imidazole glycerol-phosphate synthase (EC 4.3.2.10). Genes: hisF (GJ700_04520, A0A7X2IJ77)
  5-[(5-phospho-1-deoxy-D-ribulos-1-ylimino)methylamino]-1-(5-phospho-beta-D-ribosyl)imidazole-4-carboxamide + L-glutamine = D-erythro-1-(imidazol-4-yl)glycerol 3-phosphate + 5-amino-1-(5-phospho-beta-D-ribosyl)imidazole-4-carboxamide + L-glutamate + H(+) [RHEA:24793]
Step 5 of 9: imidazole glycerol-phosphate synthase (EC 4.3.2.10); glutaminase (EC 3.5.1.2). Genes: hisH (GJ700_04510, A0A7X2LSJ4)
  5-[(5-phospho-1-deoxy-D-ribulos-1-ylimino)methylamino]-1-(5-phospho-beta-D-ribosyl)imidazole-4-carboxamide + L-glutamine = D-erythro-1-(imidazol-4-yl)glycerol 3-phosphate + 5-amino-1-(5-phospho-beta-D-ribosyl)imidazole-4-carboxamide + L-glutamate + H(+) [RHEA:24793]
  L-glutamine + H2O = L-glutamate + NH4(+) [RHEA:15889]
Step 6 of 9: imidazoleglycerol-phosphate dehydratase (EC 4.2.1.19). Genes: hisB (GJ700_04505, A0A7X2LR95)
  D-erythro-1-(imidazol-4-yl)glycerol 3-phosphate = 3-(imidazol-4-yl)-2-oxopropyl phosphate + H2O [RHEA:11040]
Step 7 of 9: histidinol-phosphate transaminase (EC 2.6.1.9). Genes: hisC (GJ700_20425, A0A7X2IR96), hisC (GJ700_04500, A0A7X2LQ47)
  L-histidinol phosphate + 2-oxoglutarate = 3-(imidazol-4-yl)-2-oxopropyl phosphate + L-glutamate [RHEA:23744]
Step 9 of 9: histidinol dehydrogenase (EC 1.1.1.23). Genes: hisD (GJ700_04490, A0A7X2IJR5)
  L-histidinol + 2 NAD(+) + H2O = L-histidine + 2 NADH + 3 H(+) [RHEA:20641]

Not placed at a step:
Other members. Genes: hisZ (GJ700_30815, A0A7X2LXE0)
